16S rRNA modification in Duffyella gerundensis AR

Genome GCF_020342335.1 (Gammaproteobacteria); 12 of 16 orthologous groups present.

- RsmA, 16S rRNA A1518 and A1519 N6-dimethyltransferase RsmA/KsgA/DIM1 (COG0030; EC 2.1.1.182): J9874_RS13600 (WP_067427897.1, 275 aa)
- RsmB, 16S rRNA C967 or C1407 C5-methylase, RsmB/RsmF family (COG0144; EC 2.1.1.176): J9874_RS06690 (WP_225701607.1, 478 aa), J9874_RS15155 (WP_225701101.1, 429 aa)
- RsmC, 16S rRNA G1207 or 23S rRNA G1835 methylase RsmC/RlmG (COG2813; EC 2.1.1.172;EC 2.1.1.174): J9874_RS02115 (WP_067433791.1, 372 aa), J9874_RS13920 (WP_187485818.1, 347 aa)
- RsmD, 16S rRNA G966 N2-methylase RsmD (COG0742; EC 2.1.1.171): J9874_RS15845 (WP_067427095.1, 199 aa)
- RsmE, 16S rRNA U1498 N3-methylase RsmE (COG1385; EC 2.1.1.193): J9874_RS02615 (WP_067433511.1, 243 aa)
- RsmG, 16S rRNA G527 N7-methylase RsmG (COG0357; EC 2.1.1.170): J9874_RS17135 (WP_067435003.1, 205 aa)
- RmsH, 16S rRNA C1402 N4-methylase RsmH (COG0275; EC 2.1.1.199): J9874_RS13485 (WP_067427945.1, 313 aa)
- RsmI, 16S rRNA C1402 (ribose-2'-O) methylase RsmI (COG0313; EC 2.1.1.198): J9874_RS01990 (WP_067433863.1, 291 aa)
- RimM, 16S rRNA maturation factor RimM (COG0806): J9874_RS03345 (WP_067433135.1, 182 aa)
- RsuA, 16S rRNA U516 or 23S rRNA U2605 pseudouridylate synthase RsuA (COG1187; EC 5.4.99.19): J9874_RS04970 (WP_067432303.1, 238 aa), J9874_RS07220 (WP_067431002.1, 292 aa), J9874_RS09505 (WP_225700761.1, 208 aa), J9874_RS17215 (WP_209500993.1, 289 aa)
- YbeY, 16S rRNA maturation RNase YbeY (COG0319): J9874_RS11545 (WP_225700892.1, 157 aa)
- RlmE, 16S rRNA U1369 methylase RlmE/FtsJ (COG0293): J9874_RS14640 (WP_067427557.1, 209 aa)
Not found in this genome: IMP4 (COG2136), Nop10 (COG2260), Tsr3 (COG2042), GAR1 (COG3277)
